Ribosome 50S subunit in Cutibacterium acnes KPA171202

Genome GCF_000008345.1 (Actinomycetota); 33 of 33 orthologous groups present.

- RplA, Ribosomal protein L1 (COG0081): PPA_RS09485 (WP_002531302.1, 232 aa)
- RplB, Ribosomal protein L2 (COG0090): PPA_RS09350 (WP_002514866.1, 278 aa)
- RplC, Ribosomal protein L3 (COG0087): PPA_RS09365 (WP_002516019.1, 223 aa)
- RplD, Ribosomal protein L4 (COG0088): PPA_RS09360 (WP_002531292.1, 301 aa)
- RplE, Ribosomal protein L5 (COG0094): PPA_RS09305 (WP_011183934.1, 210 aa)
- RplF, Ribosomal protein L6P/L9E (COG0097): PPA_RS09290 (WP_002516006.1, 180 aa)
- RplI, Ribosomal protein L9 (COG0359): PPA_RS11265 (WP_002514172.1, 149 aa)
- RplJ, Ribosomal protein L10 (COG0244): PPA_RS09480 (WP_002531301.1, 204 aa)
- RplK, Ribosomal protein L11 (COG0080): PPA_RS09490 (WP_002516066.1, 143 aa)
- RplL, Ribosomal protein L7/L12 (COG0222): PPA_RS09475 (WP_002514890.1, 130 aa)
- RplM, Ribosomal protein L13 (COG0102): PPA_RS09095 (WP_011183929.1, 147 aa)
- RplN, Ribosomal protein L14 (COG0093): PPA_RS09315 (WP_002514859.1, 122 aa)
- RplO, Ribosomal protein L15 (COG0200): PPA_RS09270 (WP_002516008.1, 146 aa)
- RplP, Ribosomal protein L16/L10AE (COG0197): PPA_RS09330 (WP_002516060.1, 139 aa)
- RplQ, Ribosomal protein L17 (COG0203): PPA_RS09195 (WP_011183932.1, 178 aa)
- RplR, Ribosomal protein L18 (COG0256): PPA_RS09285 (WP_002514853.1, 127 aa)
- RplS, Ribosomal protein L19 (COG0335): PPA_RS07245 (WP_002514242.1, 117 aa)
- RplT, Ribosomal protein L20 (COG0292): PPA_RS07135 (WP_002514221.1, 123 aa)
- RplU, Ribosomal protein L21 (COG0261): PPA_RS04215 (WP_009639958.1, 102 aa)
- RplV, Ribosomal protein L22 (COG0091): PPA_RS09340 (WP_002515971.1, 153 aa)
- RplW, Ribosomal protein L23 (COG0089): PPA_RS09355 (WP_002514867.1, 102 aa)
- RplX, Ribosomal protein L24 (COG0198): PPA_RS09310 (WP_002514858.1, 122 aa)
- RplY, Ribosomal protein L25 (general stress protein Ctc) (COG1825): PPA_RS02740 (WP_002516656.1, 205 aa)
- RpmA, Ribosomal protein L27 (COG0211): PPA_RS04220 (WP_002513859.1, 89 aa)
- RpmB, Ribosomal protein L28 (COG0227): PPA_RS07415 (WP_002514277.1, 61 aa), PPA_RS10870 (WP_002514593.1, 78 aa)
- RpmC, Ribosomal protein L29 (COG0255): PPA_RS09325 (WP_002514861.1, 77 aa)
- RpmD, Ribosomal protein L30/L7E (COG1841): PPA_RS09275 (WP_002514851.1, 60 aa)
- RpmE, Ribosomal protein L31 (COG0254): PPA_RS06320 (WP_002513455.1, 69 aa), PPA_RS10865 (WP_002516274.1, 81 aa)
- RpmF, Ribosomal protein L32 (COG0333): PPA_RS07345 (WP_002514262.1, 63 aa)
- RpmG, Ribosomal protein L33 (COG0267): PPA_RS09530 (WP_002514900.1, 56 aa), PPA_RS10875 (WP_002514594.1, 56 aa)
- RpmH, Ribosomal protein L34 (COG0230): PPA_RS11875 (WP_002512704.1, 44 aa)
- RpmI, Ribosomal protein L35 (COG0291): PPA_RS07140 (WP_002514222.1, 68 aa)
- RpmJ, Ribosomal protein L36 (COG0257): PPA_RS09220 (WP_002514836.1, 37 aa), PPA_RS10695 (WP_002514554.1, 41 aa)
